Organism: Acinetobacter baumannii. Proteins placed by automatic annotation (unreviewed entries).

Sub-pathway: L-glutamate and succinate from L-arginine
Step 2 of 5: N-succinylarginine dihydrolase (EC 3.5.3.23). Genes: astB (ABUW_0354, A0A0D5YD19)
  N(2)-succinyl-L-arginine + 2 H2O + 2 H(+) = N(2)-succinyl-L-ornithine + 2 NH4(+) + CO2 [RHEA:19533]
Step 4 of 5: succinylglutamate-semialdehyde dehydrogenase (EC 1.2.1.71). Genes: astD (ABUW_0353, A0A0D5YDV3)
  N-succinyl-L-glutamate 5-semialdehyde + NAD(+) + H2O = N-succinyl-L-glutamate + NADH + 2 H(+) [RHEA:10812]
Step 5 of 5: succinylglutamate desuccinylase (EC 3.5.1.96). Genes: astE (ABUW_0355, A0A0D5YEI9)
  N-succinyl-L-glutamate + H2O = L-glutamate + succinate [RHEA:15169]

Pathway: L-arginine degradation via AST pathway (amino-acid degradation) in Acinetobacter baumannii.
